Organism: Pseudooceanicola algae. Proteins placed by automatic annotation (unreviewed entries).

Sub-pathway: chorismate from D-erythrose 4-phosphate and phosphoenolpyruvate
Step 2 of 7: 3-dehydroquinate synthase (EC 4.2.3.4). Genes: aroB (PSAL_009200, A0A418SEA5)
  7-phospho-2-dehydro-3-deoxy-D-arabino-heptonate = 3-dehydroquinate + phosphate [RHEA:21968]
Step 3 of 7: 3-dehydroquinate dehydratase (EC 4.2.1.10). Genes: aroQ (PSAL_034190, A0A418SI55)
  3-dehydroquinate = 3-dehydroshikimate + H2O [RHEA:21096]
Step 4 of 7: shikimate dehydrogenase (NADP(+)) (EC 1.1.1.25). Genes: aroE_1 (PSAL_027300, A0A418SBI8)
  shikimate + NADP(+) = 3-dehydroshikimate + NADPH + H(+) [RHEA:17737]
Step 5 of 7: shikimate kinase (EC 2.7.1.71). Genes: aroK (PSAL_009190, A0A418SEB8)
  shikimate + ATP = 3-phosphoshikimate + ADP + H(+) [RHEA:13121]
Step 6 of 7: 3-phosphoshikimate 1-carboxyvinyltransferase (EC 2.5.1.19). Genes: aroA (PSAL_031940, A0A418SJK8)
  3-phosphoshikimate + phosphoenolpyruvate = 5-O-(1-carboxyvinyl)-3-phosphoshikimate + phosphate [RHEA:21256]
Step 7 of 7: chorismate synthase (EC 4.2.3.5). Genes: aroC (PSAL_026240, A0A418SB75)
  5-O-(1-carboxyvinyl)-3-phosphoshikimate = chorismate + phosphate [RHEA:21020]

Pathway: chorismate biosynthesis (metabolic intermediate biosynthesis) in Pseudooceanicola algae.
